MapMan bin: Phytohormone action > gibberellin > biosynthesis
Species: Triticum dicoccoides
Database: MapMan bin assignment (PLAZA 5.0)
Identifier: 11.6.1
Parent bin: Phytohormone action > gibberellin
Child terms with annotated genes: Phytohormone action > gibberellin > biosynthesis > ent-copalyl diphosphate synthase (7); Phytohormone action > gibberellin > biosynthesis > ent-kaurene synthase (7); Phytohormone action > gibberellin > biosynthesis > ent-kaurene oxidase (2); Phytohormone action > gibberellin > biosynthesis > ent-kaurenoic acid oxidase (8); Phytohormone action > gibberellin > biosynthesis > gibberellin 20-oxidase (8); Phytohormone action > gibberellin > biosynthesis > gibberellin 3-oxidase (5)

Phytohormone action > gibberellin > biosynthesis > ent-copalyl diphosphate synthase (7):
TRIDC3AG066340, LOC119333090, LOC119338716, LOC119331265, TRIDC1BG021090, TRIDC1AG013350, LOC119340453

Phytohormone action > gibberellin > biosynthesis > ent-kaurene synthase (7):
- LOC119356230 (ent-kaur-16-ene synthase, chloroplastic-like)
- LOC119365400 (ent-kaur-16-ene synthase, chloroplastic-like)
- TRIDC2AG061250
- TRIDC2AG061260
- TRIDC2BG064970
- TRIDC2BG065010
- TRIDC2BG065060

Phytohormone action > gibberellin > biosynthesis > ent-kaurene oxidase (2):
- LOC119288209 (ent-kaurenoic acid oxidase 1-like)
- LOC119334757 (ent-kaurenoic acid oxidase 1)

Phytohormone action > gibberellin > biosynthesis > ent-kaurenoic acid oxidase (8):
LOC119331213, LOC119332455, LOC119351884, LOC119368221, TRIDC2BG065020, TRIDC2BG065030, TRIDC2BG065700, TRIDC7BG043260

Phytohormone action > gibberellin > biosynthesis > gibberellin 20-oxidase (8):
- TRIDC5BG082800
- LOC119269944 (gibberellin 20 oxidase 2-like)
- LOC119272482 (gibberellin 20 oxidase 3-like)
- TRIDC4AG048310
- TRIDC3BG063920
- LOC119280074 (gibberellin 20 oxidase 2-like)
- LOC119277958 (gibberellin 20 oxidase 2-like)
- TRIDC1BG044760

Phytohormone action > gibberellin > biosynthesis > gibberellin 3-oxidase (5):
- LOC119368771 (gibberellin 3-beta-dioxygenase 2-2-like)
- LOC119352313 (gibberellin 3-beta-dioxygenase 2-2-like)
- LOC119368770 (gibberellin 3-beta-dioxygenase 2-1-like)
- TRIDC3AG015280
- TRIDC3BG019850
